Pentose and glucuronate interconversion in Paenibacillus rigui

Class: Carbohydrate metabolism. Proteins placed by automatic annotation (unreviewed entries).

Member: glucuronate isomerase (EC 5.3.1.12). Genes: uxaC (CF651_29960, A0A229UGX6)
  D-glucuronate = D-fructuronate [RHEA:13049]
  aldehydo-D-galacturonate = keto-D-tagaturonate [RHEA:27702]
Member: mannonate dehydratase (EC 4.2.1.8). Genes: uxuA (CF651_05275, A0A229UW51), CF651_03775 (A0A229UZ40)
  D-mannonate = 2-dehydro-3-deoxy-D-gluconate + H2O [RHEA:20097]
